Organism: Fragaria vesca
Source: MapMan bin assignment (PLAZA 5.0)

Genes assigned to this bin (2):
- FvH4_5g39530
- FvH4_2g13340

MapMan bin: Protein biosynthesis > organelle machinery > mitochondrial ribosome > large ribosomal subunit proteome > component mtRPL6
Identifier: 17.7.1.1.7
Parent bin: Protein biosynthesis > organelle machinery > mitochondrial ribosome > large ribosomal subunit proteome
